Organism: Desulfobacter postgatei 2ac9. Proteins placed by automatic annotation (unreviewed entries).

Sub-pathway: acetyl-CoA from acetate
Step 1 of 2: acetate kinase (EC 2.7.2.1). Genes: ackA (DespoDRAFT_00806, I5AZX7)
  acetate + ATP = acetyl phosphate + ADP [RHEA:11352]
Step 2 of 2: phosphate acetyltransferase (EC 2.3.1.8). Genes: DespoDRAFT_00751 (I5AZS7)
  acetyl-CoA + phosphate = acetyl phosphate + CoA [RHEA:19521]

Pathway: acetyl-CoA biosynthesis (metabolic intermediate biosynthesis) in Desulfobacter postgatei 2ac9.
